NADH dehydrogenase in Mameliella alba KU6B

Genome GCF_011405015.1 (Alphaproteobacteria); 12 of 15 orthologous groups present.

- NuoB, NADH:ubiquinone oxidoreductase 20 kD subunit (chain B) or related Fe-S oxidoreductase (COG0377; EC 7.1.1.2): KU6B_RS11280 (WP_172429800.1, 177 aa)
  a ubiquinone + NADH + 5 H(+)(in) = a ubiquinol + NAD(+) + 4 H(+)(out)
- NuoD, NADH:ubiquinone oxidoreductase 49 kD subunit (chain D) (COG0649; EC 7.1.1.2): KU6B_RS11295 (WP_052244579.1, 407 aa)
  a ubiquinone + NADH + 5 H(+)(in) = a ubiquinol + NAD(+) + 4 H(+)(out)
- NuoA, NADH:ubiquinone oxidoreductase subunit 3 (chain A) (COG0838; EC 7.1.1.2): KU6B_RS11275 (WP_043143593.1, 121 aa)
  a ubiquinone + NADH + 5 H(+)(in) = a ubiquinol + NAD(+) + 4 H(+)(out)
- NuoJ, NADH:ubiquinone oxidoreductase subunit 6 (chain J) (COG0839; EC 7.1.1.2): KU6B_RS11405 (WP_172429810.1, 200 aa)
  a ubiquinone + NADH + 5 H(+)(in) = a ubiquinol + NAD(+) + 4 H(+)(out)
- NuoC, NADH:ubiquinone oxidoreductase 27 kD subunit (chain C) (COG0852; EC 7.1.1.2): KU6B_RS11285 (WP_069211585.1, 202 aa)
  a ubiquinone + NADH + 5 H(+)(in) = a ubiquinol + NAD(+) + 4 H(+)(out)
- NuoN, NADH:ubiquinone oxidoreductase subunit 2 (chain N) (COG1007; EC 7.1.1.2): KU6B_RS11430 (WP_172429812.1, 480 aa)
  a ubiquinone + NADH + 5 H(+)(in) = a ubiquinol + NAD(+) + 4 H(+)(out)
- NuoM, NADH:ubiquinone oxidoreductase subunit 4 (chain M) (COG1008; EC 7.1.1.2): KU6B_RS11425 (WP_088668659.1, 522 aa)
  a ubiquinone + NADH + 5 H(+)(in) = a ubiquinol + NAD(+) + 4 H(+)(out)
- NuoL, Membrane H+-translocase/NADH:ubiquinone oxidoreductase subunit 5 (chain L)/Multisubunit Na+/H+ antiporter, MnhA subunit (COG1009; EC 7.1.1.2): KU6B_RS03030 (WP_172428973.1, 519 aa), KU6B_RS11420 (WP_172429811.1, 708 aa)
  a ubiquinone + NADH + 5 H(+)(in) = a ubiquinol + NAD(+) + 4 H(+)(out)
- NuoI, Formate hydrogenlyase subunit 6/NADH:ubiquinone oxidoreductase 23 kD subunit (chain I) (COG1143; EC 7.1.1.2): KU6B_RS11390 (WP_043143624.1, 164 aa)
  a ubiquinone + NADH + 5 H(+)(in) = a ubiquinol + NAD(+) + 4 H(+)(out)
- NuoF, NADH:ubiquinone oxidoreductase, NADH-binding 51 kD subunit (chain F) (COG1894; EC 7.1.1.2): KU6B_RS02760 (WP_172428944.1, 502 aa), KU6B_RS08510 (WP_172429517.1, 561 aa), KU6B_RS11335 (WP_043143607.1, 432 aa), KU6B_RS19390 (WP_172430596.1, 560 aa)
  a ubiquinone + NADH + 5 H(+)(in) = a ubiquinol + NAD(+) + 4 H(+)(out)
- NuoE, NADH:ubiquinone oxidoreductase 24 kD subunit (chain E) (COG1905; EC 7.1.1.2): KU6B_RS02755 (WP_172428943.1, 157 aa), KU6B_RS08510 (WP_172429517.1, 561 aa), KU6B_RS19390 (WP_172430596.1, 560 aa)
  a ubiquinone + NADH + 5 H(+)(in) = a ubiquinol + NAD(+) + 4 H(+)(out)
- NDUFA12, NADH:ubiquinone oxidoreductase NDUFA12 subunit (Leigh syndrome) (COG3761): KU6B_RS05280 (WP_043144566.1, 127 aa)
Not found in this genome: NuoK (COG0713), NuoH (COG1005), NuoG (COG1034)
